Type V secretion system in Crinalium epipsammum PCC 9333

Genome GCF_000317495.1 (Cyanobacteriota); 1 of 4 orthologous groups present.

- TamB, Autotransporter translocation and assembly protein TamB (COG2911): CRI9333_RS25230 (WP_015205372.1, 2157 aa)
Not found in this genome: FhaC (COG2831), Hia (COG5295), EstA (COG5571)
